Organism: Paenibacillus amylolyticus. Proteins placed by automatic annotation (unreviewed entries).

Sub-pathway: acetyl-CoA from myo-inositol
Step 5 of 7: 5-dehydro-2-deoxygluconokinase (EC 2.7.1.92). Genes: iolC (EC604_28635, A0A5M9X1I6)
  5-dehydro-2-deoxy-D-gluconate + ATP = 6-phospho-5-dehydro-2-deoxy-D-gluconate + ADP + H(+) [RHEA:13497]
Step 7 of 7: methylmalonate-semialdehyde dehydrogenase (CoA acylating) (EC 1.2.1.27). Genes: iolA (EC604_28640, A0A5M9X1R1)
  3-oxopropanoate + NAD(+) + CoA + H2O = hydrogencarbonate + acetyl-CoA + NADH + H(+) [RHEA:76615]
  2-methyl-3-oxopropanoate + NAD(+) + CoA + H2O = propanoyl-CoA + hydrogencarbonate + NADH + H(+) [RHEA:20804]

Pathway: myo-inositol degradation into acetyl-CoA (polyol metabolism) in Paenibacillus amylolyticus.
